Organism: Aquilegia oxysepala
Source: MapMan bin assignment (PLAZA 5.0)

Genes assigned to this bin (1):
- Aqoxy5G00362

MapMan bin: Photosynthesis > photophosphorylation > chlororespiration > NADH dehydrogenase-like (NDH) complex > subcomplex B > component PnsB5/NDH18
Identifier: 1.1.8.1.3.5
Parent bin: Photosynthesis > photophosphorylation > chlororespiration > NADH dehydrogenase-like (NDH) complex > subcomplex B
